Organism: Dictyobacter arantiisoli. Proteins placed by automatic annotation (unreviewed entries).

Member: N-acetylmuramic acid 6-phosphate etherase (EC 4.2.1.126). Genes: murQ (KDI_00510, A0A5A5T5B3)
  N-acetyl-D-muramate 6-phosphate + H2O = N-acetyl-D-glucosamine 6-phosphate + (R)-lactate [RHEA:26410]

Pathway: N-acetylmuramate degradation (amino-sugar metabolism) in Dictyobacter arantiisoli.
